Organism: Paramesorhizobium salinisoli. Proteins placed by automatic annotation (unreviewed entries).

Sub-pathway: 2-dehydro-3-deoxy-D-gluconate from pectin
Step 4 of 5: 5-dehydro-4-deoxy-D-glucuronate isomerase (EC 5.3.1.17). Genes: kduI (DUT91_19840, A0A368JYK5), kduI (DUT91_15460, A0A368K2M4)
  5-dehydro-4-deoxy-D-glucuronate = 3-deoxy-D-glycero-2,5-hexodiulosonate [RHEA:23896]

Pathway: pectin degradation (glycan metabolism) in Paramesorhizobium salinisoli.
